Ubiquinone and other terpenoid-quinone biosynthesis - Lactiplantibacillus brownii
KEGG pathway lbs00130
Organism: Lactiplantibacillus brownii (Prokaryotes > Bacteria > Bacilli > Lactiplantibacillus)
Genes are placed on KEGG's reference pathway by orthology. The organism may not use every step.
Only part of this genome's gene assignments is listed here.
Class: Metabolism > Metabolism of cofactors and vitamins

[Reactions]
  2-Methoxy-6-all-trans-polyprenyl-1,4-benzoquinol => 5-Methoxy-2-methyl-3-(all-trans-polyprenyl)benzene-1,4-diol. S-Adenosyl-L-methionine + 2-Methoxy-6-all-trans-polyprenyl-1,4-benzoquinol <=> S-Adenosyl-L-homocysteine + 5-Methoxy-2-methyl-3-(all-trans-polyprenyl)benzene-1,4-diol (R09737, EC 2.1.1.201). Catalysed by demethylmenaquinone methyltransferase / 2-methoxy-6-polyprenyl-1,4-benzoquinol methylase: menG (MH1LPH_26950).
  Demethylmenaquinol => Menaquinol. Demethylmenaquinol + S-Adenosyl-L-methionine <=> Menaquinol + S-Adenosyl-L-homocysteine (R09736, EC 2.1.1.163). Catalysed by demethylmenaquinone methyltransferase / 2-methoxy-6-polyprenyl-1,4-benzoquinol methylase: menG.
  2-Polyprenyl-6-methoxy-1,4-benzoquinone + S-Adenosyl-L-methionine <=> 2-Polyprenyl-3-methyl-6-methoxy-1,4-benzoquinone + S-Adenosyl-L-homocysteine (R08774). Catalysed by demethylmenaquinone methyltransferase / 2-methoxy-6-polyprenyl-1,4-benzoquinol methylase: menG.
